Folate biosynthesis in Agarilytica rhodophyticola 017

Genome GCF_002157225.2 (Gammaproteobacteria); 7 of 9 orthologous groups present.

- FolE, GTP cyclohydrolase I (COG0302; EC 3.5.4.16): BVC89_RS11285 (WP_086931283.1, 179 aa)
  GTP + H2O = 7,8-dihydroneopterin 3'-triphosphate + formate + H(+)
- FolE2, GTP cyclohydrolase II (COG1469; EC 3.5.4.16): BVC89_RS25250 (WP_173780742.1, 301 aa)
  GTP + H2O = 7,8-dihydroneopterin 3'-triphosphate + formate + H(+)
- FolB, Dihydroneopterin aldolase (COG1539; EC 4.1.2.25): BVC89_RS09220 (WP_086930914.1, 120 aa)
  7,8-dihydroneopterin = 6-hydroxymethyl-7,8-dihydropterin + glycolaldehyde
- FolK, 7,8-dihydro-6-hydroxymethylpterin-pyrophosphokinase (COG0801; EC 2.7.6.3): BVC89_RS02620 (WP_245929307.1, 171 aa), BVC89_RS09225 (WP_086930915.1, 177 aa)
  6-hydroxymethyl-7,8-dihydropterin + ATP = (7,8-dihydropterin-6-yl)methyl diphosphate + AMP + H(+)
- FolP, Dihydropteroate synthase (COG0294; EC 2.5.1.15): BVC89_RS08600 (WP_086930798.1, 282 aa)
  (7,8-dihydropterin-6-yl)methyl diphosphate + 4-aminobenzoate = 7,8-dihydropteroate + diphosphate
- FolC, Folylpolyglutamate synthase/Dihydrofolate synthase (COG0285; EC 6.3.2.12;EC 6.3.2.17): BVC89_RS11370 (WP_158657884.1, 433 aa)
  7,8-dihydropteroate + L-glutamate + ATP = 7,8-dihydrofolate + ADP + phosphate + H(+); (6S)-5,6,7,8-tetrahydrofolyl-(gamma-L-Glu)(n) + L-glutamate + ATP = (6S)-5,6,7,8-tetrahydrofolyl-(gamma-L-Glu)(n+1) + ADP + phosphate + H(+)
- FolA, Dihydrofolate reductase (COG0262; EC 1.5.1.3): BVC89_RS25590 (WP_086933932.1, 172 aa)
  (6S)-5,6,7,8-tetrahydrofolate + NADP(+) = 7,8-dihydrofolate + NADPH + H(+)
Not found in this genome: NIF3 (COG0327), PhoA (COG1785)
